Organism: Panicum miliaceum. Proteins placed by automatic annotation (unreviewed entries).

Sub-pathway: isopentenyl diphosphate from (R)-mevalonate
Step 1 of 3: mevalonate kinase (EC 2.7.1.36). Genes: C2845_PM08G13840 (A0A3L6R3Y5), C2845_PM07G09780 (A0A3L6SQW8)
  (R)-mevalonate + ATP = (R)-5-phosphomevalonate + ADP + H(+) [RHEA:17065]

Not placed at a step:
Other members. Genes: C2845_PM08G11330 (A0A3L6QWW0), C2845_PM02G31470 (A0A3L6S9G2), C2845_PM07G08000 (A0A3L6SP28), C2845_PM01G09530 (A0A3L6TKS7)

Pathway: isopentenyl diphosphate biosynthesis via mevalonate pathway (isoprenoid biosynthesis) in Panicum miliaceum.
